Organism: Chenopodium quinoa
Source: MapMan bin assignment (PLAZA 5.0)

Genes assigned to this bin (5):
AUR62010433 AUR62013671 LOC110705140 LOC110714543 LOC110714651

MapMan bin: Protein biosynthesis > translation termination > ribosome recycling factor (RLI/ABCE)
Identifier: 17.6.1
Parent bin: Protein biosynthesis > translation termination
